Organism: Triticum turgidum
Source: MapMan bin assignment (PLAZA 5.0)

Subgroup 1 (2):
TRITD6Av1G218740, TRITD6Bv1G217560

Subgroup 2 (2):
TRITD4Av1G175250, TRITD4Bv1G028550

Chaperone (3):
TRITD5Av1G198390, TRITD5Bv1G191870, TRITD5Av1G215500

Co-chaperone (1):
TRITD5Bv1G138930

Diphthine methyl ester synthase (2):
TRITD5Av1G122050, TRITD5Bv1G100320

Synthetase (2):
TRITD6Bv1G214790, TRITD6Av1G216480

Diphthine amidation accessory (1):
TRITD2Av1G219370

MapMan bin: Protein biosynthesis > translation elongation > eEF2 mRNA-translocation factor activity > regulatory eEF2 diphthamide-modification
Identifier: 17.5.2.2
Parent bin: Protein biosynthesis > translation elongation > eEF2 mRNA-translocation factor activity
Child terms with annotated genes: Protein biosynthesis > translation elongation > eEF2 mRNA-translocation factor activity > regulatory eEF2 diphthamide-modification > diphthamide biosynthesis protein (DPH1) (2); Protein biosynthesis > translation elongation > eEF2 mRNA-translocation factor activity > regulatory eEF2 diphthamide-modification > diphthamide biosynthesis protein (DPH2) (2); Protein biosynthesis > translation elongation > eEF2 mRNA-translocation factor activity > regulatory eEF2 diphthamide-modification > diphthamide biosynthesis chaperone (DPH3) (3); Protein biosynthesis > translation elongation > eEF2 mRNA-translocation factor activity > regulatory eEF2 diphthamide-modification > diphthamide biosynthesis co-chaperone (DPH4) (1); Protein biosynthesis > translation elongation > eEF2 mRNA-translocation factor activity > regulatory eEF2 diphthamide-modification > diphthine methyl ester synthase (DPH5) (2); Protein biosynthesis > translation elongation > eEF2 mRNA-translocation factor activity > regulatory eEF2 diphthamide-modification > diphthamide synthetase (DPH6) (2); Protein biosynthesis > translation elongation > eEF2 mRNA-translocation factor activity > regulatory eEF2 diphthamide-modification > diphthine amidation accessory protein (DPH7) (1)
